Pathway: O-Antigen nucleotide sugar biosynthesis - Mycobacterium sp. MCS
KEGG pathway mmc00541
Organism: Mycobacterium sp. MCS (Prokaryotes > Bacteria > Actinomycetota > Mycobacterium)
Projected from a reference pathway through KEGG orthologs, so not all of it need apply to this organism.
Class: Metabolism > Glycan biosynthesis and metabolism

[dTDP-L-Rha biosynthesis, Glc-1P => dTDP-L-Rha (module M00793, complete in this genome)]
1) D-Glucose 1-phosphate => dTDP-glucose. dTTP + D-Glucose 1-phosphate <=> Diphosphate + dTDP-glucose (R02328, EC 2.7.7.24). Catalysed by glucose-1-phosphate thymidylyltransferase: Mmcs_0436.
2) dTDP-glucose => dTDP-4-oxo-6-deoxy-D-glucose. dTDP-glucose <=> dTDP-4-oxo-6-deoxy-D-glucose + H2O (R06513, EC 4.2.1.46). Catalysed by dTDP-glucose 4,6-dehydratase: Mmcs_1066.
3) dTDP-4-oxo-6-deoxy-D-glucose <=> dTDP-4-dehydro-beta-L-rhamnose (R06514, EC 5.1.3.13). Catalysed by dTDP-4-dehydrorhamnose 3,5-epimerase: Mmcs_1065.
4) dTDP-4-dehydro-beta-L-rhamnose => dTDP-L-rhamnose. dTDP-L-rhamnose + NADP+ <=> dTDP-4-dehydro-beta-L-rhamnose + NADPH + H+ (R02777, EC 1.1.1.133). Catalysed by dTDP-4-dehydrorhamnose reductase: Mmcs_1319.

[GDP-L-Fuc biosynthesis, GDP-Man => GDP-L-Fuc (module M01016, complete in this genome)]
1) GDP-mannose => GDP-4-dehydro-6-deoxy-D-mannose. GDP-mannose <=> GDP-4-dehydro-6-deoxy-D-mannose + H2O (R00888, EC 4.2.1.47). Catalysed by GDPmannose 4,6-dehydratase: Mmcs_0945.
2) GDP-4-dehydro-6-deoxy-D-mannose => GDP-L-fucose. GDP-L-fucose + NADP+ <=> GDP-4-dehydro-6-deoxy-D-mannose + NADPH + H+ (R05692, EC 1.1.1.271). Catalysed by GDP-L-fucose synthase: Mmcs_0944.

[Further reactions]
* UDP-glucose => UDP-glucuronate. UDP-glucose + H2O + 2 NAD+ <=> UDP-glucuronate + 2 NADH + 2 H+ (R00286, EC 1.1.1.22). Catalysed by UDPglucose 6-dehydrogenase: Mmcs_3113, Mmcs_0931.
* UDP-N-acetyl-alpha-D-glucosamine => UDP-N-acetyl-2-amino-2-deoxy-D-glucuronate. UDP-N-acetyl-alpha-D-glucosamine + 2 NAD+ + H2O <=> UDP-N-acetyl-2-amino-2-deoxy-D-glucuronate + 2 NADH + 2 H+ (R00421, EC 1.1.1.136). Catalysed by UDP-N-acetyl-D-glucosamine dehydrogenase: Mmcs_4644.
* UDP-N-acetyl-alpha-D-glucosamine <=> UDP-N-acetyl-D-mannosamine (R00420, EC 5.1.3.14). Catalysed by UDP-N-acetylglucosamine 2-epimerase (non-hydrolysing): Mmcs_1315.
* D-Glucose 1-phosphate <=> UDP-glucose. UTP + D-Glucose 1-phosphate <=> Diphosphate + UDP-glucose (R00289, EC 2.7.7.9). Catalysed by UTP--glucose-1-phosphate uridylyltransferase: Mmcs_4290.
* N-Acetyl-alpha-D-glucosamine 1-phosphate => UDP-N-acetyl-alpha-D-glucosamine. UTP + N-Acetyl-alpha-D-glucosamine 1-phosphate <=> Diphosphate + UDP-N-acetyl-alpha-D-glucosamine (R00416, EC 2.7.7.23). Catalysed by bifunctional UDP-N-acetylglucosamine pyrophosphorylase / glucosamine-1-phosphate N-acetyltransferase: Mmcs_4248.

[Other genes on the map]
* Mmcs_4789: UDP-galactose 4-epimerase [K01784; EC 5.1.3.2]
* Mmcs_3353: NAD-dependent epimerase/dehydratase [K01784; EC 5.1.3.2]
* Mmcs_0671: NAD-dependent epimerase/dehydratase [K01784; EC 5.1.3.2]
* Mmcs_0422: NAD-dependent epimerase/dehydratase [K01784; EC 5.1.3.2]
* Mmcs_4503: NAD-dependent epimerase/dehydratase [K01784; EC 5.1.3.2]
* Mmcs_5020: UDP-galactopyranose mutase [K01854; EC 5.4.99.9]
* Mmcs_3729: NAD-dependent epimerase/dehydratase [K08679; EC 5.1.3.6]
* Mmcs_1330: mannose-6-phosphate isomerase, type 1 [K01809; EC 5.3.1.8]
* Mmcs_1241: phosphoglucomutase/phosphomannomutase alpha/beta/alpha domain I [K01840; EC 5.4.2.8]
* Mmcs_1328: phosphomannomutase [K01840; EC 5.4.2.8]

[Modules complete in this genome]
* dTDP-L-Rha biosynthesis, Glc-1P => dTDP-L-Rha (M00793)
* GDP-L-Fuc biosynthesis, GDP-Man => GDP-L-Fuc (M01016)
